Vancomycin resistance - Fictibacillus arsenicus
KEGG pathway far01502
Organism: Fictibacillus arsenicus (Prokaryotes > Bacteria > Bacilli > Fictibacillus)
The steps and any description are KEGG's general ones. This genome's genes are matched to them by orthology.
Class: Human Diseases > Drug resistance: antimicrobial

Genes
ABE41_005880: hypothetical protein [K08641; EC 3.4.13.22]
ABE41_011975: D-alanine--D-alanine ligase [K01921; EC 6.3.2.4]
ABE41_001165: alanine racemase [K01775; EC 5.1.1.1]
ABE41_009220: UDP-N-acetylmuramoylalanyl-D-glutamate--2,6-diaminopimelate ligase [K01929; EC 6.3.2.10]
ABE41_009225: phospho-N-acetylmuramoyl-pentapeptide-transferase [K01000; EC 2.7.8.13]
ABE41_003940: undecaprenyldiphospho-muramoylpentapeptide beta-N-acetylglucosaminyltransferase [K02563; EC 2.4.1.227]
ABE41_010465: hypothetical protein [K07260; EC 3.4.17.14]
ABE41_004515: vancomycin resistance protein [K18346]
